Organism: Desulfosporosinus acidiphilus SJ4. Proteins placed by automatic annotation (unreviewed entries).

Sub-pathway: D-xylulose 5-phosphate from L-arabinose (bacterial route)
Step 1 of 3: L-arabinose isomerase (EC 5.3.1.4). Genes: araA (Desaci_1052, I4D2R7)
  beta-L-arabinopyranose = L-ribulose [RHEA:14821]
Step 2 of 3: ribulokinase (EC 2.7.1.16). Genes: araB (Desaci_1049, I4D2R4)
  D-ribulose + ATP = D-ribulose 5-phosphate + ADP + H(+) [RHEA:17601]
  L-ribulose + ATP = L-ribulose 5-phosphate + ADP + H(+) [RHEA:22072]

Pathway: L-arabinose degradation via L-ribulose (carbohydrate degradation) in Desulfosporosinus acidiphilus SJ4.
